Tetrahydrofolate biosynthesis in Enterococcus quebecensis

Class: Cofactor biosynthesis. Proteins placed by automatic annotation (unreviewed entries).

Sub-pathway: 5,6,7,8-tetrahydrofolate from 7,8-dihydrofolate
Step 1 of 1: dihydrofolate reductase (EC 1.5.1.3). Genes: BCR23_11670 (A0A1E5GQS3)
  (6S)-5,6,7,8-tetrahydrofolate + NADP(+) = 7,8-dihydrofolate + NADPH + H(+) [RHEA:15009]
